5-phospho-alpha-D-ribose 1-diphosphate biosynthesis in Deinococcus arenae

Class: Metabolic intermediate biosynthesis. Proteins placed by automatic annotation (unreviewed entries).

Member: phosphopentomutase (EC 5.4.2.7). Genes: deoB (GCM10008956_19060, A0A8H9L8J9)
  alpha-D-ribose 1-phosphate = D-ribose 5-phosphate [RHEA:18793]
  2-deoxy-alpha-D-ribose 1-phosphate = 2-deoxy-D-ribose 5-phosphate [RHEA:27658]
